Purine metabolism - Corynebacterium aurimucosum
KEGG pathway car00230
Organism: Corynebacterium aurimucosum (Prokaryotes > Bacteria > Actinomycetota > Corynebacterium)
Projected from a reference pathway through KEGG orthologs, so not all of it need apply to this organism.
Class: Metabolism > Nucleotide metabolism

De novo purine biosynthesis, PRPP + glutamine => IMP (module M00048, complete in this genome)
1) 5-Phospho-alpha-D-ribose 1-diphosphate + L-Glutamine => 5-Phosphoribosylamine. 5-Phosphoribosylamine + Diphosphate + L-Glutamate <=> L-Glutamine + 5-Phospho-alpha-D-ribose 1-diphosphate + H2O (R01072, EC 2.4.2.14). Catalysed by amidophosphoribosyltransferase: purF (cauri_2163).
2) 5-Phosphoribosylamine => 5'-Phosphoribosylglycinamide. ATP + 5-Phosphoribosylamine + Glycine <=> ADP + Orthophosphate + 5'-Phosphoribosylglycinamide (R04144, EC 6.3.4.13). Catalysed by phosphoribosylamine---glycine ligase: purD (cauri_2188).
3) 5'-Phosphoribosylglycinamide => 5'-Phosphoribosyl-N-formylglycinamide. 10-Formyltetrahydrofolate + 5'-Phosphoribosylglycinamide <=> Tetrahydrofolate + 5'-Phosphoribosyl-N-formylglycinamide (R04325, EC 2.1.2.2). Catalysed by phosphoribosylglycinamide formyltransferase 1: purN (cauri_0809). Alternatively: Formate + ATP + 5'-Phosphoribosylglycinamide <=> ADP + Orthophosphate + 5'-Phosphoribosyl-N-formylglycinamide (R06974, EC 6.3.1.21). Catalysed by phosphoribosylglycinamide formyltransferase 2: purT (cauri_2294).
4) 5'-Phosphoribosyl-N-formylglycinamide => 2-(Formamido)-N1-(5'-phosphoribosyl)acetamidine. ATP + 5'-Phosphoribosyl-N-formylglycinamide + L-Glutamine + H2O <=> ADP + Orthophosphate + 2-(Formamido)-N1-(5'-phosphoribosyl)acetamidine + L-Glutamate (R04463, EC 6.3.5.3). Catalysed by phosphoribosylformylglycinamidine synthase subunit PurS: purS (cauri_2180); phosphoribosylformylglycinamidine synthase subunit PurQ / glutaminase: purQ (cauri_2179); phosphoribosylformylglycinamidine synthase subunit PurL: purLN (cauri_2178).
5) 2-(Formamido)-N1-(5'-phosphoribosyl)acetamidine => Aminoimidazole ribotide. ATP + 2-(Formamido)-N1-(5'-phosphoribosyl)acetamidine <=> ADP + Orthophosphate + Aminoimidazole ribotide (R04208, EC 6.3.3.1). Catalysed by phosphoribosylformylglycinamidine cyclo-ligase: purM (cauri_2162).
6) Aminoimidazole ribotide => 5-Carboxyamino-1-(5-phospho-D-ribosyl)imidazole. ATP + Aminoimidazole ribotide + HCO3- <=> ADP + Orthophosphate + 5-Carboxyamino-1-(5-phospho-D-ribosyl)imidazole (R07404, EC 6.3.4.18). Catalysed by 5-(carboxyamino)imidazole ribonucleotide synthase: purK (cauri_0575).
7) 5-Carboxyamino-1-(5-phospho-D-ribosyl)imidazole <=> 1-(5-Phospho-D-ribosyl)-5-amino-4-imidazolecarboxylate (R07405, EC 5.4.99.18). Catalysed by 5-(carboxyamino)imidazole ribonucleotide mutase: purE (cauri_0576).
8) 1-(5-Phospho-D-ribosyl)-5-amino-4-imidazolecarboxylate <=> 1-(5'-Phosphoribosyl)-5-amino-4-(N-succinocarboxamide)-imidazole. ATP + 1-(5-Phospho-D-ribosyl)-5-amino-4-imidazolecarboxylate + L-Aspartate <=> ADP + Orthophosphate + 1-(5'-Phosphoribosyl)-5-amino-4-(N-succinocarboxamide)-imidazole (R04591, EC 6.3.2.6). Catalysed by phosphoribosylaminoimidazole-succinocarboxamide synthase: purC (cauri_2185).
9) 1-(5'-Phosphoribosyl)-5-amino-4-(N-succinocarboxamide)-imidazole <=> 1-(5'-Phosphoribosyl)-5-amino-4-imidazolecarboxamide. 1-(5'-Phosphoribosyl)-5-amino-4-(N-succinocarboxamide)-imidazole <=> Fumarate + 1-(5'-Phosphoribosyl)-5-amino-4-imidazolecarboxamide (R04559, EC 4.3.2.2). Catalysed by adenylosuccinate lyase: purB (cauri_2187).
10) 1-(5'-Phosphoribosyl)-5-amino-4-imidazolecarboxamide => 1-(5'-Phosphoribosyl)-5-formamido-4-imidazolecarboxamide. 10-Formyltetrahydrofolate + 1-(5'-Phosphoribosyl)-5-amino-4-imidazolecarboxamide <=> Tetrahydrofolate + 1-(5'-Phosphoribosyl)-5-formamido-4-imidazolecarboxamide (R04560, EC 2.1.2.3). Catalysed by phosphoribosylaminoimidazolecarboxamide formyltransferase / IMP cyclohydrolase: purH (cauri_0810).
11) 1-(5'-Phosphoribosyl)-5-formamido-4-imidazolecarboxamide <=> IMP. IMP + H2O <=> 1-(5'-Phosphoribosyl)-5-formamido-4-imidazolecarboxamide (R01127, EC 3.5.4.10). Catalysed by phosphoribosylaminoimidazolecarboxamide formyltransferase / IMP cyclohydrolase: purH.

Guanine ribonucleotide biosynthesis, IMP => GDP,GTP (module M00050, complete in this genome)
1) IMP => Xanthosine 5'-phosphate. IMP + NAD+ + H2O <=> Xanthosine 5'-phosphate + NADH + H+ (R01130, EC 1.1.1.205). Catalysed by IMP dehydrogenase: guaB1 (cauri_0481), guaB2 (cauri_0482).
2) Xanthosine 5'-phosphate => GMP. ATP + Xanthosine 5'-phosphate + Ammonia <=> AMP + Diphosphate + GMP (R01230, EC 6.3.5.2). Catalysed by GMP synthase (glutamine-hydrolysing): guaA (cauri_0485). Alternatively: ATP + Xanthosine 5'-phosphate + L-Glutamine + H2O <=> AMP + Diphosphate + GMP + L-Glutamate (R01231, EC 6.3.5.2). Catalysed by GMP synthase (glutamine-hydrolysing): guaA.
3) GMP <=> GDP. ATP + GMP <=> ADP + GDP (R00332, EC 2.7.4.8). Catalysed by guanylate kinase: gmk (cauri_1182).
4) GDP <=> GTP. ATP + GDP <=> ADP + GTP (R00330, EC 2.7.4.6). Catalysed by nucleoside-diphosphate kinase: ndk (cauri_1871).

Adenine ribonucleotide biosynthesis, IMP => ADP,ATP (module M00049, complete in this genome)
1) IMP => N6-(1,2-Dicarboxyethyl)-AMP. GTP + IMP + L-Aspartate <=> GDP + Orthophosphate + N6-(1,2-Dicarboxyethyl)-AMP (R01135, EC 6.3.4.4). Catalysed by adenylosuccinate synthase: purA (cauri_2295).
2) N6-(1,2-Dicarboxyethyl)-AMP => AMP. N6-(1,2-Dicarboxyethyl)-AMP <=> Fumarate + AMP (R01083, EC 4.3.2.2). Catalysed by adenylosuccinate lyase: purB.
3) AMP <=> ADP. ATP + AMP <=> 2 ADP (R00127, EC 2.7.4.3). Catalysed by adenylate kinase: adk (cauri_0438).
4) ADP <=> ATP. ATP + NDP <=> ADP + Nucleoside triphosphate (R00331, EC 2.7.4.6). Catalysed by nucleoside-diphosphate kinase: ndk.

Deoxyribonucleotide biosynthesis, ADP/GDP/CDP/UDP => dATP/dGTP/dCTP/dUTP (module M00053, complete in this genome)
1) ADP => dADP. dADP + Thioredoxin disulfide + H2O <=> Thioredoxin + ADP (R02017, EC 1.17.4.1). Catalysed by ribonucleoside-diphosphate reductase alpha chain: nrdE2 (cauri_1893), nrdE1 (cauri_2111); ribonucleoside-diphosphate reductase beta chain: nrdF2 (cauri_1894), nrdF3 (cauri_1935), nrdF1 (cauri_2109).
2) dADP <=> dATP. ATP + dADP <=> ADP + dATP (R01137, EC 2.7.4.6). Catalysed by nucleoside-diphosphate kinase: ndk.
3) New starting compound: GDP => dGDP. dGDP + Thioredoxin disulfide + H2O <=> GDP + Thioredoxin (R02019, EC 1.17.4.1). Catalysed by ribonucleoside-diphosphate reductase alpha chain: nrdE2, nrdE1; ribonucleoside-diphosphate reductase beta chain: nrdF2, nrdF3, nrdF1.
4) dGDP <=> dGTP. ATP + dGDP <=> ADP + dGTP (R01857, EC 2.7.4.6). Catalysed by nucleoside-diphosphate kinase: ndk.
5) New starting compound: CDP => dCDP. dCDP + Thioredoxin disulfide + H2O <=> Thioredoxin + CDP (R02024, EC 1.17.4.1). Catalysed by ribonucleoside-diphosphate reductase alpha chain: nrdE2, nrdE1; ribonucleoside-diphosphate reductase beta chain: nrdF2, nrdF3, nrdF1.
6) dCDP => dCTP. ATP + dCDP <=> ADP + dCTP (R02326, EC 2.7.4.6). Catalysed by nucleoside-diphosphate kinase: ndk.
7) New starting compound: UDP => dUDP. dUDP + Thioredoxin disulfide + H2O <=> Thioredoxin + UDP (R02018, EC 1.17.4.1). Catalysed by ribonucleoside-diphosphate reductase alpha chain: nrdE2, nrdE1; ribonucleoside-diphosphate reductase beta chain: nrdF2, nrdF3, nrdF1.
8) dUDP => dUTP. ATP + dUDP <=> ADP + dUTP (R02331, EC 2.7.4.6). Catalysed by nucleoside-diphosphate kinase: ndk.

Adenine ribonucleotide degradation, AMP => Urate (module M00958, partly present)
1) AMP => IMP. Reaction R00181. No gene is listed for this step.
2) IMP => Inosine. IMP + H2O <=> Inosine + Orthophosphate (R01126, EC 3.1.3.5). Catalysed by 5'-nucleotidase: cauri_1410; 5'-nucleotidase: nagD (cauri_1753).
3) From the substrate of step 1: AMP => Adenosine. AMP + H2O <=> Adenosine + Orthophosphate (R00183, EC 3.1.3.5). Catalysed by 5'-nucleotidase: cauri_1410; 5'-nucleotidase: nagD.
4) Adenosine => Inosine. Adenosine + H2O <=> Inosine + Ammonia (R01560, EC 3.5.4.4). Catalysed by purine-nucleoside/S-methyl-5'-thioadenosine phosphorylase / adenosine deaminase: cauri_1663.
5) Inosine <=> Hypoxanthine. Inosine + Orthophosphate <=> Hypoxanthine + alpha-D-Ribose 1-phosphate (R01863, EC 2.4.2.1). Catalysed by purine-nucleoside/S-methyl-5'-thioadenosine phosphorylase / adenosine deaminase: cauri_1663.
6) Hypoxanthine => Xanthine. Reaction R01768 or R01769. No gene is listed for this step.
7) Xanthine => Urate. Reaction R02103 or R02107. No gene is listed for this step.

Guanine ribonucleotide degradation, GMP => Urate (module M00959, partly present)
1) GMP => Guanosine. GMP + H2O <=> Guanosine + Orthophosphate (R01227, EC 3.1.3.5). Catalysed by 5'-nucleotidase: cauri_1410; 5'-nucleotidase: nagD.
2) Guanosine <=> Guanine. Guanosine + Orthophosphate <=> Guanine + alpha-D-Ribose 1-phosphate (R02147, EC 2.4.2.1). Catalysed by purine-nucleoside/S-methyl-5'-thioadenosine phosphorylase / adenosine deaminase: cauri_1663.
3) Guanine => Xanthine. Reaction R01676. No gene is listed for this step.
4) Xanthine => Urate. Reaction R02103 or R02107. No gene is listed for this step.

Further reactions
* D-Ribose 5-phosphate => 5-Phospho-alpha-D-ribose 1-diphosphate. ATP + D-Ribose 5-phosphate <=> AMP + 5-Phospho-alpha-D-ribose 1-diphosphate (R01049, EC 2.7.6.1). Catalysed by ribose-phosphate pyrophosphokinase: prsA (cauri_0893).
* 1-(5'-Phosphoribosyl)-5-amino-4-imidazolecarboxamide <=> 5-Amino-4-imidazolecarboxyamide. 1-(5'-Phosphoribosyl)-5-amino-4-imidazolecarboxamide + Diphosphate <=> 5-Amino-4-imidazolecarboxyamide + 5-Phospho-alpha-D-ribose 1-diphosphate (R04378, EC 2.4.2.7). Catalysed by adenine phosphoribosyltransferase: apt (cauri_1412).
* AMP => Adenine. AMP + H2O <=> Adenine + D-Ribose 5-phosphate (R00182, EC 3.2.2.4). Catalysed by AMP nucleosidase: amn (cauri_0073).
* Hypoxanthine => IMP. IMP + Diphosphate <=> Hypoxanthine + 5-Phospho-alpha-D-ribose 1-diphosphate (R01132, EC 2.4.2.8). Catalysed by hypoxanthine phosphoribosyltransferase: hpt (cauri_2245).
* dAMP <=> dADP. ATP + dAMP <=> ADP + dADP (R01547, EC 2.7.4.3). Catalysed by adenylate kinase: adk.
* dAMP <=> Deoxyadenosine. dAMP + H2O <=> Deoxyadenosine + Orthophosphate (R02088, EC 3.1.3.5). Catalysed by 5'-nucleotidase: cauri_1410; 5'-nucleotidase: nagD.
* AMP <=> Adenine. AMP + Diphosphate <=> Adenine + 5-Phospho-alpha-D-ribose 1-diphosphate (R00190, EC 2.4.2.7). Catalysed by adenine phosphoribosyltransferase: apt.
* Adenosine <=> Adenine. Adenosine + Orthophosphate <=> Adenine + alpha-D-Ribose 1-phosphate (R01561, EC 2.4.2.1). Catalysed by purine-nucleoside/S-methyl-5'-thioadenosine phosphorylase / adenosine deaminase: cauri_1663.
* Xanthine => Xanthosine 5'-phosphate. Xanthosine 5'-phosphate + Diphosphate <=> Xanthine + 5-Phospho-alpha-D-ribose 1-diphosphate (R02142, EC 2.4.2.8). Catalysed by hypoxanthine phosphoribosyltransferase: hpt.
* Xanthosine 5'-phosphate => Xanthosine. Xanthosine 5'-phosphate + H2O <=> Xanthosine + Orthophosphate (R02719, EC 3.1.3.5). Catalysed by 5'-nucleotidase: cauri_1410; 5'-nucleotidase: nagD.
* ADP => P1,P4-Bis(5'-adenosyl)tetraphosphate. ADP + ATP <=> Orthophosphate + P1,P4-Bis(5'-adenosyl)tetraphosphate (R00126, EC 2.7.7.53). Catalysed by ATP adenylyltransferase: cauri_1431.
* ATP => 3',5'-Cyclic AMP. ATP <=> 3',5'-Cyclic AMP + Diphosphate (R00089, EC 4.6.1.1). Catalysed by adenylate cyclase: cya (cauri_0232).
* Guanine => GMP. GMP + Diphosphate <=> Guanine + 5-Phospho-alpha-D-ribose 1-diphosphate (R01229, EC 2.4.2.8). Catalysed by hypoxanthine phosphoribosyltransferase: hpt.
* dGTP => dGMP. dGTP + H2O <=> dGMP + Diphosphate (R01855, EC 3.6.1.-). Catalysed by XTP/dITP diphosphohydrolase: cauri_2096.
* dGMP <=> Deoxyguanosine. dGMP + H2O <=> Deoxyguanosine + Orthophosphate (R01968, EC 3.1.3.5). Catalysed by 5'-nucleotidase: cauri_1410; 5'-nucleotidase: nagD.
* dGMP <=> dGDP. ATP + dGMP <=> ADP + dGDP (R02090, EC 2.7.4.8). Catalysed by guanylate kinase: gmk.
* N6-Succino-2-amino-2'-deoxyadenylate => dZMP. N6-Succino-2-amino-2'-deoxyadenylate <=> dZMP + Fumarate (R12851, EC 4.3.2.2). Catalysed by adenylosuccinate lyase: purB.
* dZMP => dZDP. dZMP + ATP <=> dZDP + ADP (R12852, EC 2.7.4.8). Catalysed by guanylate kinase: gmk.
* dZDP => dZTP. dZDP + ATP <=> dZTP + ADP (R12853, EC 2.7.4.6). Catalysed by nucleoside-diphosphate kinase: ndk.
* dGTP => Deoxyguanosine. dGTP + H2O <=> Deoxyguanosine + Triphosphate (R01856, EC 3.1.5.1). Catalysed by dGTPase: dgt (cauri_1795).
* GTP => Guanosine 3'-diphosphate 5'-triphosphate. ATP + GTP <=> AMP + Guanosine 3'-diphosphate 5'-triphosphate (R00429, EC 2.7.6.5). Catalysed by GTP diphosphokinase / guanosine-3',5'-bis(diphosphate) 3'-diphosphatase: rel (cauri_1411); GTP pyrophosphokinase: cauri_0597.
* Guanosine 3'-diphosphate 5'-triphosphate <=> Guanosine 3',5'-bis(diphosphate). Guanosine 3'-diphosphate 5'-triphosphate + H2O <=> Guanosine 3',5'-bis(diphosphate) + Orthophosphate (R03409, EC 3.6.1.11, 3.6.1.40). Catalysed by exopolyphosphatase / guanosine-5'-triphosphate,3'-diphosphate pyrophosphatase: ppx1 (cauri_0289), ppx2 (cauri_0917).
* Guanosine 3',5'-bis(diphosphate) <=> GDP. Guanosine 3',5'-bis(diphosphate) + H2O <=> GDP + Diphosphate (R00336, EC 3.1.7.2). Catalysed by GTP diphosphokinase / guanosine-3',5'-bis(diphosphate) 3'-diphosphatase: rel.
* GTP => 3',5'-Cyclic GMP. GTP <=> 3',5'-Cyclic GMP + Diphosphate (R00434, EC 4.6.1.1). Catalysed by adenylate cyclase: cya.
* IDP <=> ITP. ATP + IDP <=> ADP + ITP (R00722, EC 2.7.4.6). Catalysed by nucleoside-diphosphate kinase: ndk.
* ITP => IMP. ITP + H2O <=> IMP + Diphosphate (R00720, EC 3.6.1.66). Catalysed by XTP/dITP diphosphohydrolase: cauri_2096.
* alpha-D-Ribose 1-phosphate <=> D-Ribose 5-phosphate (R01057, EC 5.4.2.2). Catalysed by phosphoglucomutase: pgm (cauri_2123).
* XTP => Xanthosine 5'-phosphate. XTP + H2O <=> Xanthosine 5'-phosphate + Diphosphate (R02720, EC 3.6.1.66). Catalysed by XTP/dITP diphosphohydrolase: cauri_2096.
* dIDP <=> dITP. ATP + dIDP <=> ADP + dITP (R03530, EC 2.7.4.6). Catalysed by nucleoside-diphosphate kinase: ndk.
* dITP => 2'-Deoxyinosine 5'-phosphate. dITP + H2O <=> 2'-Deoxyinosine 5'-phosphate + Diphosphate (R03531, EC 3.6.1.66). Catalysed by XTP/dITP diphosphohydrolase: cauri_2096.
* Sulfate => Adenylyl sulfate. ATP + Sulfate <=> Diphosphate + Adenylyl sulfate (R00529, EC 2.7.7.4). Catalysed by sulfate adenylyltransferase subunit 1: cysN (cauri_2333); sulfate adenylyltransferase subunit 2: cysD (cauri_2334).
* Adenylyl sulfate => P1,P4-Bis(5'-adenosyl)tetraphosphate. Adenylyl sulfate + ATP <=> Sulfate + P1,P4-Bis(5'-adenosyl)tetraphosphate (R01618, EC 2.7.7.53). Catalysed by ATP adenylyltransferase: cauri_1431.

Compounds on the reference map, across all species
ATP; ADP; CO2; Ammonia; AMP; GDP; Glycine; DNA; GTP; RNA; Glyoxylate; 3'-Phosphoadenylyl sulfate; Adenosine 3',5'-bisphosphate; Sulfate; L-Glutamine; ITP; Urea; IDP; D-Ribose 5-phosphate; 5-Phospho-alpha-D-ribose 1-diphosphate; IMP; dATP; GMP; Adenine; Carbamoyl phosphate; dADP; Oxalate; Adenosine; Adenylyl sulfate; Guanine; Hypoxanthine; dGTP; HCO3-; Inosine; ADP-ribose; Deoxyguanosine; dAMP; dGDP; dGMP; Urate; Xanthine; Guanosine; Allantoate; Deoxyadenosine; 3',5'-Cyclic AMP; (S)-Ureidoglycolate; alpha-D-Ribose 1-phosphate; Xanthosine 5'-phosphate; XTP; Oxalureate; 3',5'-Cyclic GMP; Guanosine 3',5'-bis(diphosphate); P1,P4-Bis(5'-adenosyl)tetraphosphate; P1,P4-Bis(5'-guanosyl) tetraphosphate; dIDP; dITP; 3'-AMP; Oxamate; Xanthosine; (S)-Ureidoglycine; (R)(-)-Allantoin; (S)-Allantoin; 2',3'-Cyclic AMP; N-Formiminoglycine; 5-Phosphoribosylamine; Aminoimidazole ribotide; Adenosine tetraphosphate; Inosine 5'-tetraphosphate; N6-(1,2-Dicarboxyethyl)-AMP; 5'-Phosphoribosylglycinamide; 5-Amino-4-imidazolecarboxyamide; 5'-Phosphoribosyl-N-formylglycinamide; P1,P4-Bis(5'-xanthosyl) tetraphosphate; Guanosine 3'-diphosphate 5'-triphosphate; 2-(Formamido)-N1-(5'-phosphoribosyl)acetamidine; 1-(5'-Phosphoribosyl)-5-amino-4-imidazolecarboxamide; 1-(5'-Phosphoribosyl)-5-formamido-4-imidazolecarboxamide; 1-(5-Phospho-D-ribosyl)-5-amino-4-imidazolecarboxylate; 1-(5'-Phosphoribosyl)-5-amino-4-(N-succinocarboxamide)-imidazole; 5-Aminoimidazole; Deoxyinosine; Urate-3-ribonucleoside; 5-Ureido-4-imidazole carboxylate; 5-Amino-4-imidazole carboxylate; Acetyl adenylate; Guanosine 3'-phosphate; 2',3'-Cyclic GMP; Imidazolone; 2'-Deoxyinosine 5'-phosphate; P1,P3-Bis(5'-adenosyl) triphosphate; 5'-Benzoylphosphoadenosine; 5'-Butyrylphosphoinosine; 5-Hydroxyisourate; 5-Hydroxy-2-oxo-4-ureido-2,5-dihydro-1H-imidazole-5-carboxylate; 5-Carboxyamino-1-(5-phospho-D-ribosyl)imidazole; N6-Succino-2-amino-2'-deoxyadenylate; dZMP; dZDP; dZTP; 8-Hydroxyadenine; 2,8-Dihydroxyadenine

Modules complete in this genome
* De novo purine biosynthesis, PRPP + glutamine => IMP (M00048)
* Adenine ribonucleotide biosynthesis, IMP => ADP,ATP (M00049)
* Guanine ribonucleotide biosynthesis, IMP => GDP,GTP (M00050)
* Deoxyribonucleotide biosynthesis, ADP/GDP/CDP/UDP => dATP/dGTP/dCTP/dUTP (M00053)
* PRPP biosynthesis, ribose-5P => PRPP (M00005)

Related pathways
* Pentose phosphate pathway; Arginine biosynthesis; Alanine, aspartate and glutamate metabolism; Glycine, serine and threonine metabolism; Histidine metabolism; Glyoxylate and dicarboxylate metabolism; Thiamine metabolism; Riboflavin metabolism; Folate biosynthesis
